Terpenoid backbone biosynthesis in Candidatus Coxiella mudrowiae
Subsystem of KBase model GCF_001077715.1, a genome-scale metabolic model of Candidatus Coxiella mudrowiae. It holds 9 reactions and 6 genes.
The model file names no subsystems; reactions are grouped by the subsystem or pathway that their identifiers have in BiGG, VMH, KEGG or MetaCyc, so a group may be only a fragment of its pathway.

- 2 NADPH + 2 H+ + HMG-CoA => 2 NADP + CoA + Mevalonic acid in the cytosol. (R)-Mevalonate:NADP+ oxidoreductase (CoA acylating) (EC 1.1.1.34), no gene assigned.
- ATP + Mevalonic acid <=> ADP + H+ + 5-phosphomevalonate in the cytosol. ATP:(R)-mevalonate 5-phosphotransferase (EC 2.7.1.36), encoded by CleRt_RS02150 and CleRt_RS02145.
- ATP + H+ + 5-phosphomevalonate => ADP + 5-diphosphomevalonate in the cytosol. ATP:(R)-5-phosphomevalonate phosphotransferase (EC 2.7.4.2), no gene assigned.
- ATP + 5-diphosphomevalonate => ADP + Phosphate + CO2 + Isopentenyldiphosphate in the cytosol. ATP:(R)-5-diphosphomevalonate carboxy-lyase (adding ATP; isopentenyl-diphosphate-forming) (EC 4.1.1.33), no gene assigned.
- Isopentenyldiphosphate + Farnesyldiphosphate => PPi + H+ + Geranylgeranyl diphosphate in the cytosol. trans,trans-Farnesyl-diphosphate:isopentenyl-diphosphate farnesyltranstransferase (EC 2.5.1.29), encoded by CleRt_RS06400.
- Isopentenyldiphosphate <=> DMAPP in the cytosol. Isopentenyl-diphosphate delta3-delta2-isomerase (EC 5.3.3.2), encoded by CleRt_RS02140.
- Isopentenyldiphosphate + DMAPP => PPi + H+ + Geranyldiphosphate in the cytosol. Dimethylallyl-diphosphate:isopentenyl-diphosphate (EC 2.5.1.1), encoded by CleRt_RS06400 and CleRt_RS05945.
- Isopentenyldiphosphate + Geranyldiphosphate => PPi + H+ + Farnesyldiphosphate in the cytosol. Geranyl-diphosphate:isopentenyl-diphosphate geranyltrans-transferase (EC 2.5.1.10), encoded by CleRt_RS06400 and CleRt_RS05945.
- 8 Isopentenyldiphosphate + Farnesyldiphosphate <=> 8 PPi + 8 H+ + Bactoprenyl diphosphate in the cytosol. Undecaprenyl diphosphate synthase (EC 2.5.1.31), encoded by CleRt_RS02130.